Organism: Sinomicrobium pectinilyticum. Proteins placed by automatic annotation (unreviewed entries).

Sub-pathway: L-histidine from 5-phospho-alpha-D-ribose 1-diphosphate
Step 1 of 9: ATP phosphoribosyltransferase (EC 2.4.2.17). Genes: hisG (ED312_04820, A0A3N0EU94)
  1-(5-phospho-beta-D-ribosyl)-ATP + diphosphate = 5-phospho-alpha-D-ribose 1-diphosphate + ATP [RHEA:18473]
Step 3 of 9: phosphoribosyl-AMP cyclohydrolase (EC 3.5.4.19); phosphoribosyl-ATP diphosphatase (EC 3.6.1.31). Genes: hisI (ED312_04785, A0A3N0EUA4)
  1-(5-phospho-beta-D-ribosyl)-5'-AMP + H2O = 1-(5-phospho-beta-D-ribosyl)-5-[(5-phospho-beta-D-ribosylamino)methylideneamino]imidazole-4-carboxamide [RHEA:20049]
  1-(5-phospho-beta-D-ribosyl)-ATP + H2O = 1-(5-phospho-beta-D-ribosyl)-5'-AMP + diphosphate + H(+) [RHEA:22828]
Step 4 of 9: 1-(5-phosphoribosyl)-5-[(5-phosphoribosylamino)methylideneamino]imidazole-4-carboxamide isomerase (EC 5.3.1.16). Genes: hisA (ED312_04795, A0A3N0ETY3)
  1-(5-phospho-beta-D-ribosyl)-5-[(5-phospho-beta-D-ribosylamino)methylideneamino]imidazole-4-carboxamide = 5-[(5-phospho-1-deoxy-D-ribulos-1-ylimino)methylamino]-1-(5-phospho-beta-D-ribosyl)imidazole-4-carboxamide [RHEA:15469]
Step 5 of 9: imidazole glycerol-phosphate synthase (EC 4.3.2.10). Genes: hisF (ED312_04790, A0A3N0EU68)
  5-[(5-phospho-1-deoxy-D-ribulos-1-ylimino)methylamino]-1-(5-phospho-beta-D-ribosyl)imidazole-4-carboxamide + L-glutamine = D-erythro-1-(imidazol-4-yl)glycerol 3-phosphate + 5-amino-1-(5-phospho-beta-D-ribosyl)imidazole-4-carboxamide + L-glutamate + H(+) [RHEA:24793]
Step 5 of 9: imidazole glycerol-phosphate synthase (EC 4.3.2.10); glutaminase (EC 3.5.1.2). Genes: hisH (ED312_04800, A0A3N0EUG2)
  5-[(5-phospho-1-deoxy-D-ribulos-1-ylimino)methylamino]-1-(5-phospho-beta-D-ribosyl)imidazole-4-carboxamide + L-glutamine = D-erythro-1-(imidazol-4-yl)glycerol 3-phosphate + 5-amino-1-(5-phospho-beta-D-ribosyl)imidazole-4-carboxamide + L-glutamate + H(+) [RHEA:24793]
  L-glutamine + H2O = L-glutamate + NH4(+) [RHEA:15889]
Step 6 of 9: imidazoleglycerol-phosphate dehydratase (EC 4.2.1.19); histidinol-phosphatase (EC 3.1.3.15). Genes: hisB (ED312_04805, A0A3N0ETW1)
  D-erythro-1-(imidazol-4-yl)glycerol 3-phosphate = 3-(imidazol-4-yl)-2-oxopropyl phosphate + H2O [RHEA:11040]
  L-histidinol phosphate + H2O = L-histidinol + phosphate [RHEA:14465]
Step 7 of 9: histidinol-phosphate transaminase (EC 2.6.1.9). Genes: hisC (ED312_04810, A0A3N0EUB6)
  L-histidinol phosphate + 2-oxoglutarate = 3-(imidazol-4-yl)-2-oxopropyl phosphate + L-glutamate [RHEA:23744]
Step 9 of 9: histidinol dehydrogenase (EC 1.1.1.23). Genes: hisD (ED312_04815, A0A3N0EU48)
  L-histidinol + 2 NAD(+) + H2O = L-histidine + 2 NADH + 3 H(+) [RHEA:20641]

Pathway: L-histidine biosynthesis (amino-acid biosynthesis) in Sinomicrobium pectinilyticum.
